# Cell wall organisation > cellulose > cellulose synthase complex (CSC) > CSC components > class-A endo-1,4-beta-glucanase (KOR)

Organism: Cucumis sativus
Source: MapMan bin assignment (MapMan store resource 536)

Genes assigned to this bin (2):
- csav3_2g009410
- csav3_3g006840

Identifier: 21.1.1.1.2
Parent bin: Cell wall organisation > cellulose > cellulose synthase complex (CSC) > CSC components
